Xylan degradation in Hapsidospora chrysogenum ATCC 11550

Class: Glycan degradation. Proteins placed by automatic annotation (unreviewed entries).

Other members. Genes: ACRE_088860 (A0A086STL7), ACRE_072050 (A0A086SY78), ACRE_024980 (A0A086TBD5), ACRE_022290 (A0A086TC45)
